Organism: Sequoiadendron giganteum
Source: MapMan bin assignment (PLAZA 5.0)

Genes assigned to this bin (2):
- SEGI_28645
- SEGI_41193

MapMan bin: Cell cycle organisation > cell cycle control > regulation > MuvB/DREAM regulatory complexes > component LIN52-like
Identifier: 13.1.2.1.2
Parent bin: Cell cycle organisation > cell cycle control > regulation > MuvB/DREAM regulatory complexes
